Organism: Tarenaya hassleriana
Source: MapMan bin assignment (PLAZA 5.0)

Genes assigned to this bin (2):
- THA.LOC104803377
- THA.LOC104823378

MapMan bin: Vesicle trafficking > post-Golgi trafficking > vesicle tethering > GARP/EARP complexes > component VPS52/POK
Identifier: 22.3.4.8.2
Parent bin: Vesicle trafficking > post-Golgi trafficking > vesicle tethering > GARP/EARP complexes
